Gluconeogenesis in Aerococcus viridans

Class: Carbohydrate biosynthesis. Proteins placed by automatic annotation (unreviewed entries).

Member: fructose-bisphosphatase (EC 3.1.3.11). Genes: fbp (CJ191_08815, A0A2N6UAX4)
  beta-D-fructose 1,6-bisphosphate + H2O = beta-D-fructose 6-phosphate + phosphate [RHEA:11064]
Member: glucose-6-phosphate isomerase (EC 5.3.1.9). Genes: pgi (CJ191_02800, A0A2N6UEW2)
  alpha-D-glucose 6-phosphate = beta-D-fructose 6-phosphate [RHEA:11816]
Member: triose-phosphate isomerase (EC 5.3.1.1). Genes: tpiA (CJ191_08760, A0A2N6UB43)
  D-glyceraldehyde 3-phosphate = dihydroxyacetone phosphate [RHEA:18585]
